A KEGG organism pathway
Organism: Xanthomonas cannabis DAR41331
The steps and any description are KEGG's general ones. This genome's genes are matched to them by orthology.
Only part of this genome's gene assignments is listed here.

[Reactions]
1,4-Dihydroxy-2-naphthoyl-CoA => 1,4-Dihydroxy-2-naphthoate. 1,4-Dihydroxy-2-naphthoyl-CoA + H2O <=> 1,4-Dihydroxy-2-naphthoate + CoA (R07262, EC 3.1.2.28). Catalysed by 1,4-dihydroxy-2-naphthoyl-CoA hydrolase: RZV17_01020.
2-Polyprenyl-6-hydroxyphenol => 2-Polyprenyl-6-methoxyphenol. 2-Polyprenyl-6-hydroxyphenol + S-Adenosyl-L-methionine <=> 2-Polyprenyl-6-methoxyphenol + S-Adenosyl-L-homocysteine (R08769, EC 2.1.1.222). Catalysed by 2-polyprenyl-6-hydroxyphenyl methylase / 3-demethylubiquinone-9 3-methyltransferase: ubiG (RZV17_11580).
2-Polyprenyl-6-methoxyphenol => 2-Methoxy-6-all-trans-polyprenyl-1,4-benzoquinol. 2-Polyprenyl-6-methoxyphenol + Oxygen <=> 2-Methoxy-6-all-trans-polyprenyl-1,4-benzoquinol + H2O (R12658, EC 1.14.13.-). Catalysed by 2-octaprenyl-6-methoxyphenol hydroxylase: ubiH (RZV17_04500).
3-Demethylubiquinol => Ubiquinol. S-Adenosyl-L-methionine + 3-Demethylubiquinol <=> S-Adenosyl-L-homocysteine + Ubiquinol (R12657, EC 2.1.1.64). Catalysed by 2-polyprenyl-6-hydroxyphenyl methylase / 3-demethylubiquinone-9 3-methyltransferase: ubiG.
2-Polyprenyl-6-methoxyphenol + Oxygen <=> 2-Polyprenyl-6-methoxy-1,4-benzoquinone + H2O (R08773, EC 1.14.13.-). Catalysed by 2-octaprenyl-6-methoxyphenol hydroxylase: ubiH.

The pathway described above: Ubiquinone and other terpenoid-quinone biosynthesis - Xanthomonas cannabis DAR41331
KEGG pathway xcd00130
Class: Metabolism > Metabolism of cofactors and vitamins
